A KEGG organism pathway
Organism: Roseicyclus elongatus (Prokaryotes > Bacteria > Alphaproteobacteria > Roseicyclus)
Projected from a reference pathway through KEGG orthologs, so not all of it need apply to this organism.

Genes:
* roselon_00957: Adenosine (5')-pentaphospho-(5'')-adenosine pyrophosphohydrolase [K08311; EC 3.6.1.-]
* roselon_02582: Ribonuclease E [K08300; EC 3.1.26.12]
* roselon_02566: Enolase [K01689; EC 4.2.1.11]
* roselon_01221: ATP-dependent RNA helicase RhlE [K11927; EC 5.6.2.7]
* roselon_00930: 3'-to-5' exoribonuclease RNase R [K12573; EC 3.1.13.1]
* roselon_01422: ATP-dependent DNA helicase RecQ [K03654; EC 5.6.2.4]
* roselon_01059: Transcription termination factor Rho [K03628]
* roselon_00166: Metallo-beta-lactamase family protein, RNA-specific [K12574; EC 3.1.-.-]
* roselon_01044: Chaperone protein DnaK [K04043]
* roselon_01968: Heat shock protein 60 family chaperone GroEL [K04077; EC 5.6.1.7]
* roselon_02897: RNA-binding protein Hfq [K03666]
* roselon_00282: Polyphosphate kinase [K00937; EC 2.7.4.1]
* roselon_02961: Polyphosphate kinase 2 [K22468; EC 2.7.4.34]
* roselon_03101: Polyphosphate kinase 2 [K22468; EC 2.7.4.34]
* roselon_01197: tRNA nucleotidyltransferase [K00970; EC 2.7.7.19]

Name of this pathway: RNA degradation - Roseicyclus elongatus
KEGG pathway red03018
Class: Genetic Information Processing > Folding, sorting and degradation

The correct processing, quality control and turnover of cellular RNA molecules are critical to many aspects in the expression of genetic information. In eukaryotes, two major pathways of mRNA decay exist and both pathways are initiated by poly(A) shortening of the mRNA. In the 5' to 3' pathway, this is followed by decapping which then permits the 5' to 3' exonucleolytic degradation of transcripts. In the 3' to 5' pathway, the exosome, a large multisubunit complex, plays a key role. The exosome exists in archaeal cells, too. In bacteria, endoribonuclease E, a key enzyme involved in RNA decay and processing, organizes a protein complex called degradosome. RNase E or R interacts with the phosphate-dependent exoribonuclease polynucleotide phosphorylase, DEAD-box helicases, and additional factors in the RNA-degrading complex.
